Aminoacyl-tRNA biosynthesis - Candidatus Desulfobacillus denitrificans
KEGG pathway ddz00970
Organism: Candidatus Desulfobacillus denitrificans (Prokaryotes > Bacteria > Betaproteobacteria > Desulfobacillus)
Derived from the reference map by orthology, which does not show that the pathway is active here.
Class: Genetic Information Processing > Translation

Reactions
L-Tyrosine => L-Tyrosyl-tRNA(Tyr). ATP + L-Tyrosine + tRNA(Tyr) <=> AMP + Diphosphate + L-Tyrosyl-tRNA(Tyr) (R02918, EC 6.1.1.1). Catalysed by tyrosyl-tRNA synthetase: DSYM_05270.
L-Alanine => L-Alanyl-tRNA. ATP + L-Alanine + tRNA(Ala) <=> AMP + Diphosphate + L-Alanyl-tRNA (R03038, EC 6.1.1.7). Catalysed by alanyl-tRNA synthetase: DSYM_08750.
L-Arginine => L-Arginyl-tRNA(Arg). ATP + L-Arginine + tRNA(Arg) <=> AMP + Diphosphate + L-Arginyl-tRNA(Arg) (R03646, EC 6.1.1.19). Catalysed by arginyl-tRNA synthetase: DSYM_29820.
L-Asparaginyl-tRNA(Asn) => L-Aspartyl-tRNA(Asn). L-Asparaginyl-tRNA(Asn) + L-Glutamate + Orthophosphate + ADP <=> L-Aspartyl-tRNA(Asn) + L-Glutamine + ATP + H2O (R04212, EC 6.3.5.6). Catalysed by aspartyl-tRNA(Asn)/glutamyl-tRNA(Gln) amidotransferase subunit A: DSYM_29170; aspartyl-tRNA(Asn)/glutamyl-tRNA(Gln) amidotransferase subunit B: DSYM_29200; aspartyl-tRNA(Asn)/glutamyl-tRNA(Gln) amidotransferase subunit C: DSYM_29160.
L-Cysteine => L-Cysteinyl-tRNA(Cys). ATP + L-Cysteine + tRNA(Cys) <=> AMP + Diphosphate + L-Cysteinyl-tRNA(Cys) (R03650, EC 6.1.1.16). Catalysed by cysteinyl-tRNA synthetase: DSYM_10680.
L-Glutamine => Glutaminyl-tRNA. ATP + L-Glutamine + tRNA(Gln) <=> AMP + Diphosphate + Glutaminyl-tRNA (R03652, EC 6.1.1.18). Catalysed by glutaminyl-tRNA synthetase: DSYM_05780.
Glutaminyl-tRNA => L-Glutamyl-tRNA(Gln). Glutaminyl-tRNA + L-Glutamate + Orthophosphate + ADP <=> L-Glutamyl-tRNA(Gln) + L-Glutamine + ATP + H2O (R03905, EC 6.3.5.7). Catalysed by aspartyl-tRNA(Asn)/glutamyl-tRNA(Gln) amidotransferase subunit A: DSYM_29170; aspartyl-tRNA(Asn)/glutamyl-tRNA(Gln) amidotransferase subunit B: DSYM_29200; aspartyl-tRNA(Asn)/glutamyl-tRNA(Gln) amidotransferase subunit C: DSYM_29160.
Glycine => Glycyl-tRNA(Gly). ATP + Glycine + tRNA(Gly) <=> AMP + Diphosphate + Glycyl-tRNA(Gly) (R03654, EC 6.1.1.14). Catalysed by glycyl-tRNA synthetase alpha chain: DSYM_03620; glycyl-tRNA synthetase beta chain: DSYM_03630.
L-Histidine => L-Histidyl-tRNA(His). ATP + L-Histidine + tRNA(His) <=> AMP + Diphosphate + L-Histidyl-tRNA(His) (R03655, EC 6.1.1.21). Catalysed by histidyl-tRNA synthetase: DSYM_10840.
L-Isoleucine => L-Isoleucyl-tRNA(Ile). ATP + L-Isoleucine + tRNA(Ile) <=> AMP + Diphosphate + L-Isoleucyl-tRNA(Ile) (R03656, EC 6.1.1.5). Catalysed by isoleucyl-tRNA synthetase: DSYM_22640.
L-Leucine => L-Leucyl-tRNA. ATP + L-Leucine + tRNA(Leu) <=> AMP + Diphosphate + L-Leucyl-tRNA (R03657, EC 6.1.1.4). Catalysed by leucyl-tRNA synthetase: DSYM_03870.
L-Lysine => L-Lysyl-tRNA. ATP + L-Lysine + tRNA(Lys) <=> AMP + Diphosphate + L-Lysyl-tRNA (R03658, EC 6.1.1.6). Catalysed by lysyl-tRNA synthetase, class II: DSYM_19720.
L-Methionine => L-Methionyl-tRNA. ATP + L-Methionine + tRNA(Met) <=> AMP + Diphosphate + L-Methionyl-tRNA (R03659, EC 6.1.1.10). Catalysed by methionyl-tRNA synthetase: DSYM_04160.
L-Methionyl-tRNA + 10-Formyltetrahydrofolate <=> Tetrahydrofolate + N-Formylmethionyl-tRNA (R03940, EC 2.1.2.9). Catalysed by methionyl-tRNA formyltransferase: DSYM_00100.
L-Phenylalanine => L-Phenylalanyl-tRNA(Phe). ATP + L-Phenylalanine + tRNA(Phe) <=> AMP + Diphosphate + L-Phenylalanyl-tRNA(Phe) (R03660, EC 6.1.1.20). Catalysed by phenylalanyl-tRNA synthetase alpha chain: DSYM_17240; phenylalanyl-tRNA synthetase beta chain: DSYM_17230.
L-Proline => L-Prolyl-tRNA(Pro). ATP + L-Proline + tRNA(Pro) <=> AMP + Diphosphate + L-Prolyl-tRNA(Pro) (R03661, EC 6.1.1.15). Catalysed by prolyl-tRNA synthetase: DSYM_05130.
L-Serine => L-Seryl-tRNA(Ser). ATP + L-Serine + tRNA(Ser) <=> AMP + Diphosphate + L-Seryl-tRNA(Ser) (R03662, EC 6.1.1.11). Catalysed by seryl-tRNA synthetase: DSYM_21850.
L-Threonine => L-Threonyl-tRNA(Thr). ATP + L-Threonine + tRNA(Thr) <=> AMP + Diphosphate + L-Threonyl-tRNA(Thr) (R03663, EC 6.1.1.3). Catalysed by threonyl-tRNA synthetase: DSYM_17280.
L-Tryptophan => L-Tryptophanyl-tRNA(Trp). ATP + L-Tryptophan + tRNA(Trp) <=> AMP + Diphosphate + L-Tryptophanyl-tRNA(Trp) (R03664, EC 6.1.1.2). Catalysed by tryptophanyl-tRNA synthetase: DSYM_12400.
L-Valine => L-Valyl-tRNA(Val). ATP + L-Valine + tRNA(Val) <=> AMP + Diphosphate + L-Valyl-tRNA(Val) (R03665, EC 6.1.1.9). Catalysed by valyl-tRNA synthetase: DSYM_23000.
L-Aspartate => L-Aspartyl-tRNA(Asp). tRNA(Asp) + L-Aspartate + ATP <=> L-Aspartyl-tRNA(Asp) + Diphosphate + AMP (R05577, EC 6.1.1.12). Catalysed by aspartyl-tRNA synthetase: DSYM_05040.
L-Glutamate => L-Glutamyl-tRNA(Glu). tRNA(Glu) + L-Glutamate + ATP <=> L-Glutamyl-tRNA(Glu) + Diphosphate + AMP (R05578, EC 6.1.1.17). Catalysed by glutamyl-tRNA synthetase: DSYM_19750.
L-Serine => L-Seryl-tRNA(Sec). ATP + L-Serine + tRNA(Sec) <=> AMP + Diphosphate + L-Seryl-tRNA(Sec) (R08218, EC 6.1.1.11). Catalysed by seryl-tRNA synthetase: DSYM_21850.
L-Seryl-tRNA(Sec) => L-Selenocysteinyl-tRNA(Sec). L-Seryl-tRNA(Sec) + Selenophosphoric acid <=> L-Selenocysteinyl-tRNA(Sec) + Orthophosphate (R08219, EC 2.9.1.1). Catalysed by L-seryl-tRNA(Ser) seleniumtransferase: DSYM_14730.

Other genes on the map
DSYM_t00210: tRNA-Ala [K14218]
DSYM_t00420: tRNA-Ala [K14218]
DSYM_t00070: tRNA-Ala [K14218]
DSYM_t00330: tRNA-Ala [K14218]
DSYM_t00500: tRNA-Arg [K14219]
DSYM_t00220: tRNA-Arg [K14219]
DSYM_t00310: tRNA-Arg [K14219]
DSYM_t00130: tRNA-Arg [K14219]
DSYM_t00160: tRNA-Asn [K14220]
DSYM_t00270: tRNA-Asp [K14221]
DSYM_t00180: tRNA-Cys [K14222]
DSYM_t00030: tRNA-Gln [K14223]
DSYM_t00200: tRNA-Glu [K14224]
DSYM_t00190: tRNA-Gly [K14225]
DSYM_t00010: tRNA-Gly [K14225]
DSYM_t00470: tRNA-Gly [K14225]
DSYM_t00140: tRNA-His [K14226]
DSYM_t00060: tRNA-Ile [K14227]
DSYM_t00340: tRNA-Ile [K14227]
DSYM_t00170: tRNA-Leu [K14228]
DSYM_t00290: tRNA-Leu [K14228]
DSYM_t00090: tRNA-Leu [K14228]
DSYM_t00100: tRNA-Leu [K14228]
DSYM_t00320: tRNA-Leu [K14228]
DSYM_t00490: tRNA-Lys [K14229]
DSYM_t00040: tRNA-Met [K14230]
DSYM_t00050: tRNA-Met [K14230]
DSYM_t00350: tRNA-Met [K14230]
DSYM_t00440: tRNA-Phe [K14231]
DSYM_t00120: tRNA-Pro [K14232]
DSYM_t00080: tRNA-Pro [K14232]
DSYM_t00250: tRNA-Pro [K14232]
DSYM_t00240: tRNA-Ser [K14233]
DSYM_t00230: tRNA-Ser [K14233]
DSYM_t00110: tRNA-Ser [K14233]
DSYM_t00390: tRNA-Ser [K14233]
DSYM_t00360: tRNA-Thr [K14234]
DSYM_t00400: tRNA-Thr [K14234]
DSYM_t00460: tRNA-Thr [K14234]
DSYM_t00450: tRNA-Trp [K14235]
DSYM_t00480: tRNA-Tyr [K14236]
DSYM_t00260: tRNA-Val [K14237]
DSYM_t00280: tRNA-Val [K14237]
DSYM_t00300: tRNA-Val [K14237]
DSYM_t00150: tRNA-Sec [K14238]
